Purine salvage in Candidatus Thorarchaeota archaeon bin8

Genome GCA_020355105.1 (Asgardarchaeota); 3 of 5 orthologous groups present.

- XapA, Purine nucleoside phosphorylase (COG0005; EC 2.4.2.1): JSW05_05265 (UCH05574.1, 286 aa)
- Apt, Adenine/guanine phosphoribosyltransferases (COG0503; EC 2.4.2.7): JSW05_07380 (UCH03412.1, 186 aa)
- Hpt1, Hypoxanthine phosphoribosyltransferase (COG2236; EC  2.4.2.8;EC 2.4.2.22): JSW05_01745 (UCH04903.1, 193 aa)
Not found in this genome: DeoD (COG0813), HptA (COG0634)
